# Protein modification > phosphorylation > TKL protein kinase superfamily > protein kinase (LRR-XIV)

Organism: Brassica rapa
Source: MapMan bin assignment (PLAZA 5.0)

Genes assigned to this bin (3):
- BraA03t13703Z
- BraA06t27726Z
- BraA07t28249Z

Identifier: 18.4.1.14
Parent bin: Protein modification > phosphorylation > TKL protein kinase superfamily
